Coenzyme metabolism > tetrapyrrol biosynthesis > 5-aminolevulinic acid formation > glutamyl-tRNA reductase regulation > regulatory factor (FLU)
Beta vulgaris, MapMan bin assignment (PLAZA 5.0)

Identifier: 7.12.1.3.1
Parent bin: Coenzyme metabolism > tetrapyrrol biosynthesis > 5-aminolevulinic acid formation > glutamyl-tRNA reductase regulation

Genes assigned to this bin (1):
- EL10Ac7g16443
